Pathway: Phosphotransferase system (PTS) - Paucilactobacillus hokkaidonensis
KEGG pathway lho02060
Organism: Paucilactobacillus hokkaidonensis (Prokaryotes > Bacteria > Bacilli > Paucilactobacillus)
Derived from the reference map by orthology, which does not show that the pathway is active here.
Only part of this genome's gene assignments is listed here.
Class: Environmental Information Processing > Membrane transport

## Interactions and regulation (reference wiring, genes placed by orthology)
- D-Mannose is linked to LOOC260_108690 [manXa] (relation type not given).
- LOOC260_108690 [manXa] is linked to D-Mannose 6-phosphate (relation type not given).
- N-Acetyl-D-glucosamine is linked to nagE (relation type not given).
- nagE is linked to N-Acetyl-D-glucosamine 6-phosphate (relation type not given).
- 2-Amino-2-deoxy-D-gluconate is linked to the complex of LOOC260_108700 [dgaB] + LOOC260_108680 [dgaD] + LOOC260_108670 [dgaC] (relation type not given).
- The complex of LOOC260_108700 [dgaB] + LOOC260_108680 [dgaD] + LOOC260_108670 [dgaC] is linked to D-Glucosaminate-6-phosphate (relation type not given).

## Genes
- LOOC260_108690: PTS system fructose subfamily transporter subunit IIA [K02793; EC 2.7.1.191]
- nagE (LOOC260_106050): PTS N-acetylglucosamine transporter subunit IIABC [K02804; EC 2.7.1.193]
- LOOC260_106990: phosphoenolpyruvate--protein phosphotransferase [K08483; EC 2.7.3.9]
- LOOC260_108700: PTS ascorbate transporter subunit IIC [K17465; EC 2.7.1.203]
- LOOC260_108670: PTS sorbose transporter subunit IIC [K17466]
- LOOC260_108680: PTS mannose transporter subunit IID [K17467]
